beta-Lactam resistance - Psychroflexus sp. ALD_RP9
KEGG pathway psyd01501
Organism: Psychroflexus sp. ALD_RP9 (Prokaryotes > Bacteria > Bacteroidota > Psychroflexus)
Projected from a reference pathway through KEGG orthologs, so not all of it need apply to this organism.
Only part of this genome's gene assignments is listed here.
Class: Human Diseases > Drug resistance: antimicrobial

Interactions and regulation (reference wiring, genes placed by orthology)
  Key: -> activation, -| inhibition, => induced expression, =| repressed expression, --- binding, -+- dissociation, ..> indirect effect, -/- lost interaction, ... state change.
  beta-Lactam antibiotics -| IMZ30_05740 [mrcA]/IMZ30_10845 [mrcA]; mrdA; IMZ30_08590 [ftsI]; the complex of IMZ30_03960 [acrB] + IMZ30_05000 [tolC]

Genes
  IMZ30_01115: BlaI/MecI/CopY family transcriptional regulator [K02171]
  IMZ30_08590: transpeptidase family protein [K03587; EC 3.4.16.4]
  IMZ30_05740: transglycosylase domain-containing protein [K05366; EC 2.4.99.28, 3.4.16.4]
  IMZ30_10845: transglycosylase domain-containing protein [K05366; EC 2.4.99.28, 3.4.16.4]
  mrdA (IMZ30_03390): penicillin-binding protein 2 [K05515; EC 3.4.16.4]
  IMZ30_05000: TolC family protein [K12340]
  IMZ30_03960: efflux RND transporter permease subunit [K18138]
